Organism: Symbiodinium pilosum. Proteins placed by automatic annotation (unreviewed entries).

Member: cytidine deaminase (EC 3.5.4.5). Genes: deoA (SPIL2461_LOCUS8156, A0A812PRX9)
  cytidine + H2O + H(+) = uridine + NH4(+) [RHEA:16069]

Pathway: 2-deoxy-D-ribose 1-phosphate degradation (carbohydrate degradation) in Symbiodinium pilosum.
